Organism: Inhella inkyongensis. Proteins placed by automatic annotation (unreviewed entries).

Sub-pathway: glutathione from L-cysteine and L-glutamate
Step 1 of 2: glutamate--cysteine ligase (EC 6.3.2.2). Genes: gshA (HNQ51_002912, A0A840S5B5)
  L-cysteine + L-glutamate + ATP = gamma-L-glutamyl-L-cysteine + ADP + phosphate + H(+) [RHEA:13285]
Step 2 of 2: glutathione synthase (EC 6.3.2.3). Genes: gshB (HNQ51_003057, A0A840SBK6)
  gamma-L-glutamyl-L-cysteine + glycine + ATP = glutathione + ADP + phosphate + H(+) [RHEA:13557]

Pathway: glutathione biosynthesis (sulfur metabolism) in Inhella inkyongensis.
